Methane metabolism - Terrisporobacter vanillatitrophus
KEGG pathway tvt00680
Organism: Terrisporobacter vanillatitrophus (Prokaryotes > Bacteria > Clostridia > Terrisporobacter)
Projected from a reference pathway through KEGG orthologs, so not all of it need apply to this organism.
Only part of this genome's gene assignments is listed here.
Class: Metabolism > Energy metabolism

[Formaldehyde assimilation, ribulose monophosphate pathway (module M00345, partly present)]
(1) D-Ribulose 5-phosphate + Formaldehyde => D-arabino-Hex-3-ulose 6-phosphate. Reaction R05338.
(2) D-arabino-Hex-3-ulose 6-phosphate => D-Fructose 6-phosphate. Reaction R05339.
(3) D-Fructose 6-phosphate => D-Fructose 1,6-bisphosphate. ATP + D-Fructose 6-phosphate <=> ADP + D-Fructose 1,6-bisphosphate (R00756, EC 2.7.1.11). Catalysed by 6-phosphofructokinase 1: pfkA (TVTCOM_03140).
(4) D-Fructose 1,6-bisphosphate <=> D-Glyceraldehyde 3-phosphate. D-Fructose 1,6-bisphosphate <=> Glycerone phosphate + D-Glyceraldehyde 3-phosphate (R01068, EC 4.1.2.13). Catalysed by fructose-bisphosphate aldolase, class II: ydjI (TVTCOM_06370), fba (TVTCOM_36850).

[Further reactions]
Glycine => L-Serine. 5,10-Methylenetetrahydrofolate + Glycine + H2O <=> Tetrahydrofolate + L-Serine (R00945, EC 2.1.2.1). Catalysed by glycine hydroxymethyltransferase: glyA_1 (TVTCOM_05650), glyA_2 (TVTCOM_15350), glyA_3 (TVTCOM_30050).
2-Phospho-D-glycerate <=> Phosphoenolpyruvate. 2-Phospho-D-glycerate <=> Phosphoenolpyruvate + H2O (R00658, EC 4.2.1.11). Catalysed by enolase 1/2/3: eno (TVTCOM_04660).
Acetate <=> Acetyl phosphate. ATP + Acetate <=> ADP + Acetyl phosphate (R00315, EC 2.7.2.1). Catalysed by acetate kinase: ackA (TVTCOM_28830).
Acetyl-CoA => 5-Methyl-5,6,7,8-tetrahydromethanopterin. Acetyl-CoA + 5,6,7,8-Tetrahydromethanopterin <=> CoA + 5-Methyl-5,6,7,8-tetrahydromethanopterin + CO (R09096). Catalysed by acetyl-CoA decarbonylase/synthase, CODH/ACS complex subunit delta: acsD (TVTCOM_36110); acetyl-CoA decarbonylase/synthase, CODH/ACS complex subunit gamma: acsC (TVTCOM_36100).
D-Fructose 1,6-bisphosphate => D-Fructose 6-phosphate. D-Fructose 1,6-bisphosphate + H2O <=> D-Fructose 6-phosphate + Orthophosphate (R00762, EC 3.1.3.11). Catalysed by fructose-1,6-bisphosphatase II: glpX (TVTCOM_02270); fructose-1,6-bisphosphatase III: fbp (TVTCOM_10970).
O-Phospho-L-serine => L-Serine. O-Phospho-L-serine + H2O <=> L-Serine + Orthophosphate (R00582, EC 3.1.3.3). Catalysed by phosphoserine phosphatase: pspA_3 (TVTCOM_21150).
CO2 <=> CO. CO + H2O + 2 Oxidized ferredoxin <=> CO2 + 2 Reduced ferredoxin + 2 H+ (R07157, EC 1.2.7.4). Catalysed by anaerobic carbon-monoxide dehydrogenase iron sulfur subunit: padI (TVTCOM_11790); anaerobic carbon-monoxide dehydrogenase catalytic subunit: cooS2 (TVTCOM_05220), cooS1_1 (TVTCOM_11780), cooS1_2 (TVTCOM_16010), acsA (TVTCOM_36200).
CO => Acetyl-CoA. Acetyl-CoA + Tetrahydrosarcinapterin <=> CoA + 5-Methyl-H4SPT + CO (R10219). Catalysed by acetyl-CoA decarbonylase/synthase, CODH/ACS complex subunit delta: acsD; acetyl-CoA decarbonylase/synthase, CODH/ACS complex subunit gamma: acsC.
L-Serine => 5,10-Methylenetetrahydromethanopterin. L-Serine + 5,6,7,8-Tetrahydromethanopterin <=> 5,10-Methylenetetrahydromethanopterin + Glycine + H2O (R09099, EC 2.1.2.1). Catalysed by glycine hydroxymethyltransferase: glyA_1, glyA_2, glyA_3.
2-Phospho-D-glycerate <=> 3-Phospho-D-glycerate (R01518, EC 5.4.2.12). Catalysed by 2,3-bisphosphoglycerate-independent phosphoglycerate mutase: gpmI (TVTCOM_04650).
Formate => CO2. Formate + NAD+ <=> H+ + CO2 + NADH (R00519, EC 1.17.1.9). Catalysed by formate dehydrogenase major subunit: napA (TVTCOM_20640).
CO2 => Formate. CO2 + Hydrogen <=> Formate (R12754, EC 1.17.98.5). Catalysed by formate dehydrogenase (hydrogenase) / hydrogen-dependent carbon dioxide reductase: fdhF_1 (TVTCOM_03050); iron hydrogenase HydA2: TVTCOM_03030; FeS-containing electron transfer protein: hyfA (TVTCOM_03020), cooF (TVTCOM_03040).
Acetyl-CoA => Pyruvate. 2 Reduced ferredoxin + Acetyl-CoA + CO2 + 2 H+ <=> 2 Oxidized ferredoxin + Pyruvate + CoA (R01196, EC 1.2.7.1). Catalysed by pyruvate ferredoxin oxidoreductase beta subunit: porB (TVTCOM_25810).
